Exchange and demand reactions in Streptomyces flavovariabilis NRRL B 16367
Subsystem of EMBL GEMs Streptomyces flavovariabilis NRRL B 16367, a genome-scale metabolic model of Streptomyces flavovariabilis NRRL B 16367. It holds 224 reactions.

Boundary reactions, extracellular space, both ways: D-Glucose; H2O; 2',3'-Cyclic AMP; 2',3'-Cyclic CMP; 2',3'-Cyclic GMP; 2',3'-Cyclic UMP; 2-Dehydro-D-gluconate; H+; 2 Hydroxymethyl phenol; 2-Phosphoglycolate; 3,4-Dihydroxybenzoate; L-Leucine; 3'-AMP; 3'-cmp; 3'-GMP; 3 Hydroxyphenylacetic acid; 3'-UMP; 4-Hydroxybenzaldehyde; 4-Hydroxybenzoate; L-Alanine; Chloride; 5-Methylthio-D-ribose; Dextrin; Starch; L-Arabinose; L Arabinitol; 4-Aminobutanoate; Acetaldehyde; N-Acetyl-D-glucosamine; Acetate; Choline; N-Acetylneuraminate; Phosphate; Acetyl-cystine-bimane; Ammonium; Adenine; Acetamide; 2-Oxoglutarate; L-Malate; D-Alanyl-D-alanine; L-Asparagine; L-Cysteine; D-Alanine; L-Glutamine; L-Threonine; L-Arginine; Allantoin; AMP; Cys-Gly; Maltose; D Arabinose; Fe3+; Arbutin; L-Lysine; Ornithine; L-Aspartate; Arsenite; Arsenate; Potassium; L-Proline; Beta-Alanine; Cellobiose; Methanol; Bimane; Butanesulfonate; Butanesulfonate; Butyrate (n-C4:0); Benzyl alcohol; Benzoate; Calcium; 1,5-Diaminopentane; Cellulose (n=4 repeating units); N,N'-diacetylchitobiose; Citrate; Magnesium; Mn2+; Co2+; Zinc; Succinate; Formate; Oxalate; CMP; CO2; L-Carnitine; Cu2+; O2; L-Glutamate; Cytidine; Deoxyadenosine; DAMP; Decanoate (n-C10:0); DCMP; Deoxycytidine; 2-Dehydro-3-deoxy-D-gluconate; DGMP; Deoxyguanosine; Dihydroxyacetone; D-Lactate; Deoxyribose; DTMP; 1-deoxy-D-xylulose; Celluose (n=500 repeating units, beta-1,4 glc); D-Galacturonate; Hexadecenoate (n-C16:1); Ethanolamine; Ethanesulfonate; Ethanesulfonate; Ethanol; H2; Fe2+; Enterochelin; D-Fructose; Fumarate; Sn-Glycero-3-phosphocholine; Sn-Glycero-3-phosphoethanolamine; Sn-Glycero-3-phospho-1-inositol; D-Galactose; Galactitol; D-Glucosamine; Reduced glutathione; D-Gluconate; D Gluconate; D-Glucarate; D-Glucuronate; Beta-1,3/1,4-glucan (Barley, n=1500, Glc beta1->3,4 Glc); Beta-1,3/1,4-glucan (Barley, n=6, Glc beta1->3,4 Glc); Beta-1,3/1,4-glucan (Barley, n=4, Glc beta1->3,4 Glc); Glycerol 3-phosphate; D-Glyceraldehyde; Glycine betaine; Glycolate; Glycerol; GMP; Guanosine; Guanine; Hydrogen sulfide; Protoheme; Hexanesulfonate; 4-Hydroxyphenylacetate; Hydroquinone; Hypoxanthine; Taurine; Isocitrate; L-Isoleucine; IMP; Myo-Inositol; Isethionic acid; Isethionate; Alpha L Arabinan; Lactose.
Boundary reactions, extracellular space, both ways: L-Cysteate; L-Lactate; Laminaribiose; Laminarin (n=30 repeat units, beta -1,3 glc); Maltoheptaose; Mannotetraose; Two linked disacharide pentapeptide murein units (uncrosslinked, middle of chain); Two disacharide linked murein units, pentapeptide crosslinked tetrapeptide (A2pm->D-ala) (middle of chain); Two disacharide linked murein units, pentapeptide corsslinked tripeptide (A2pm->A2pm) (middle of chain); Three linked disacharide pentapeptide murein units (uncrosslinked, middle of chain); Three disacharide linked murein units (pentapeptide crosslinked tetrapeptide (A2pm->D-ala) tetrapeptide corsslinked tetrapeptide (A2pm->D-ala)) (middle of chain); Two disacharide linked murein units, tetrapeptide corsslinked tetrapeptide (A2pm->D-ala) (middle of chain); Three disacharide linked murein units (tetrapeptide crosslinked tetrapeptide (A2pm->D-ala) & tetrapeptide corsslinked tetrapeptide (A2pm->D-ala)) (middle of chain); Two linked disacharide pentapeptide and tetrapeptide murein units (uncrosslinked, middle of chain); Two linked disacharide tetrapeptide murein units (uncrosslinked, middle of chain); Two linked disacharide tetrapeptide and tripeptide murein units (uncrosslinked, middle of chain); Two linked disacharide pentapeptide and tripeptide murein units (uncrosslinked, middle of chain); Melibiose; L-Methionine; Undecaprenyl-diphospho-N-acetylmuramoyl-(N-acetylglucosamine)-L-ala-D-glu-meso-2,6-diaminopimeloyl-D-ala-D-ala; Undecaprenyl diphosphate; Methanesulfonate; NMN; Nitrite; UMP; Nitrate; Nitric oxide; Uridine; Oxaloacetate; Undecaprenyl diphosphate galactose-rhamnose-mannose-abequose-acetyl; Octanoate (n-C8:0); Orotate; Phenylacetic acid; Phthiocerol dimycocerosate A (Mtb); (R)-Pantothenate; Propionate (n-C3:0); L-Prolinylglycine; Putrescine; Pyruvate; Sulfate; Urate; L-Valine; Raffinose; Spermidine; Urea; D-Ribose; L-Rhamnose; Salmochelin-S4; Salicin; D-Sorbitol; Shikimate; Sulfur; Sulfoacetate; Sulfoacetate; D-tartrate; Tetrathionate; Thymidine; Toluene; Trehalose; Thiosulfate; Uracil; Vanillate; Xanthine; Xanthosine 5'-phosphate; Xylan (12 backbone units, 3 glcur side chain); Xylan (4 backbone units, 1 glcur side chain); Xylan (8 backbone units, 2 glcur side chain); Xylotriose; D-Xylose; Xylobiose.
Boundary reactions, cytosol, leaves the system: 2-Octaprenyl-6-hydroxyphenol; 4-Hydroxy-benzyl alcohol; 5'-deoxyribose; Siroheme.